Protoporphyrin-IX biosynthesis in Caldicellulosiruptor saccharolyticus DSM 8903

Class: Porphyrin-containing compound metabolism. Proteins placed by automatic annotation (unreviewed entries).

Sub-pathway: coproporphyrinogen-III from 5-aminolevulinate
Step 1 of 4: porphobilinogen synthase (EC 4.2.1.24). Genes: Csac_1653 (A4XK08)
  2 5-aminolevulinate = porphobilinogen + 2 H2O + H(+) [RHEA:24064]
